Organism: Algoriphagus sanaruensis. Proteins placed by automatic annotation (unreviewed entries).

Member: 3-hydroxyacyl-CoA dehydrogenase (EC 1.1.1.35). Genes: AO498_02770 (A0A142EJJ8)
  a (3S)-3-hydroxyacyl-CoA + NAD(+) = a 3-oxoacyl-CoA + NADH + H(+) [RHEA:22432]

Pathway: fatty acid beta-oxidation (lipid metabolism) in Algoriphagus sanaruensis.
